Organism: Chondrinema litorale WSW3-B12, genome GCF_026250525.1 (Bacteroidota); 8 of 12 orthologous groups of one pathway present.

- ribA, GTP cyclohydrolase II (COG0807; EC 3.5.4.25): OQ292_RS00710 (WP_284684124.1, 379 aa), OQ292_RS17490 (WP_284683434.1, 201 aa)
  GTP + 4 H2O = 2,5-diamino-6-hydroxy-4-(5-phosphoribosylamino)-pyrimidine + formate + 2 phosphate + 3 H(+)
- ArfB, 2-amino-5-formylamino-6-ribosylaminopyrimidin-4-one 5'-monophosphate deformylase (COG1402; EC 3.5.1.102): OQ292_RS18560 (WP_284683642.1, 256 aa)
  2-amino-5-formylamino-6-(5-phospho-D-ribosylamino)pyrimidin-4(3H)-one + H2O = 2,5-diamino-6-(1-D-ribosylamino)pyrimidin-4(3H)-one 5'-phosphate + formate + H(+)
- RibD1, Diaminohydroxyphosphoribosylaminopyrimidine deaminase (COG0117; EC 3.5.4.26): OQ292_RS02510 (WP_284684473.1, 341 aa)
  2,5-diamino-6-hydroxy-4-(5-phosphoribosylamino)-pyrimidine + H2O + H(+) = 5-amino-6-(5-phospho-D-ribosylamino)uracil + NH4(+)
- RibD2, 5-amino-6-(5-phosphoribosylamino)uracil reductase (COG1985; EC 1.1.1.193): OQ292_RS02510 (WP_284684473.1, 341 aa)
  5-amino-6-(5-phospho-D-ribitylamino)uracil + NADP(+) = 5-amino-6-(5-phospho-D-ribosylamino)uracil + NADPH + H(+)
- RibB, 3,4-dihydroxy-2-butanone 4-phosphate synthase (COG0108; EC 4.1.99.12): OQ292_RS00710 (WP_284684124.1, 379 aa)
  D-ribulose 5-phosphate = (2S)-2-hydroxy-3-oxobutyl phosphate + formate + H(+)
- RibE, 6,7-dimethyl-8-ribityllumazine synthase (COG0054; EC 2.5.1.78): OQ292_RS02440 (WP_284684459.1, 160 aa)
  (2S)-2-hydroxy-3-oxobutyl phosphate + 5-amino-6-(D-ribitylamino)uracil = 6,7-dimethyl-8-(1-D-ribityl)lumazine + phosphate + 2 H2O + H(+)
- RibC, Riboflavin synthase (COG0307; EC 2.5.1.9): OQ292_RS01165 (WP_284684214.1, 198 aa)
  2 6,7-dimethyl-8-(1-D-ribityl)lumazine + H(+) = 5-amino-6-(D-ribitylamino)uracil + riboflavin
- RibF1, FAD synthase (COG0196; EC 2.7.7.2): OQ292_RS02350 (WP_284684442.1, 310 aa)
  FMN + ATP + H(+) = FAD + diphosphate
Not found in this genome: gch3 (COG2429), RibCA (COG1731), RifK (COG1339), RibL (COG0615)

Pathway or system: Riboflavin/FAD biosynthesis.
